Organism: Methanospirillum purgamenti. Proteins placed by automatic annotation (unreviewed entries).

Member: tRNA-guanine(15) transglycosylase (EC 2.4.2.48). Genes: tgtA (KHC33_08525, A0A8E7AZ79)
  guanosine(15) in tRNA + 7-cyano-7-carbaguanine = 7-cyano-7-carbaguanosine(15) in tRNA + guanine [RHEA:43164]
Other members. Genes: KHC33_08530 (A0A8E7ATT7)

Pathway: archaeosine-tRNA biosynthesis (trna modification) in Methanospirillum purgamenti.
